L-lysine degradation via saccharopine pathway in Caedimonas varicaedens

Class: Amino-acid degradation. Proteins placed by automatic annotation (unreviewed entries).

Sub-pathway: glutaryl-CoA from L-lysine
Step 6 of 6: dihydrolipoyllysine-residue succinyltransferase (EC 2.3.1.61). Genes: sucB (Cva_01525, A0A0K8ME90)
  N(6)-[(R)-dihydrolipoyl]-L-lysyl-[protein] + succinyl-CoA = N(6)-[(R)-S(8)-succinyldihydrolipoyl]-L-lysyl-[protein] + CoA [RHEA:15213]
